Organism: Corynebacterium glaucum. Proteins placed by automatic annotation (unreviewed entries).

Other members. Genes: lspA (CGLAU_08300, A0A1Q2HXP2)

Pathway: lipoprotein biosynthesis (signal peptide cleavage) (protein modification) in Corynebacterium glaucum.
